S-adenosylmethioninamine biosynthesis in Melghirimyces profundicolus

Class: Amine and polyamine biosynthesis. Proteins placed by automatic annotation (unreviewed entries).

Sub-pathway: S-adenosylmethioninamine from S-adenosyl-L-methionine
Step 1 of 1: adenosylmethionine decarboxylase (EC 4.1.1.50). Genes: speH (C8P63_108136, A0A2T6BXS3)
  S-adenosyl-L-methionine + H(+) = S-adenosyl 3-(methylsulfanyl)propylamine + CO2 [RHEA:15981]
